Organism: Allium sativum
Source: MapMan bin assignment (PLAZA 5.0)

Genes assigned to this bin (2):
- Asa5G04661
- Asa2G02367

MapMan bin: Redox homeostasis > glutathione-based redox regulation > glutathione S-transferase activities > class zeta glutathione S-transferase
Identifier: 10.3.3.1
Parent bin: Redox homeostasis > glutathione-based redox regulation > glutathione S-transferase activities
